Organism: Trifolium pratense
Source: MapMan bin assignment (PLAZA 5.0)

Bicarbonate signal transducer (1):
TPR.G19576

Signal transducer kinase (1):
TPR.G37119

Signal transducer kinase (2):
TPR.G16277, TPR.G11142

Signal transducer kinase (2):
TPR.G2293, TPR.G37458

MapMan bin: External stimuli response > carbon dioxide > sensing and signalling
Identifier: 26.2.1
Parent bin: External stimuli response > carbon dioxide
Child terms with annotated genes: External stimuli response > carbon dioxide > sensing and signalling > bicarbonate signal transducer (RHC1) (1); External stimuli response > carbon dioxide > sensing and signalling > signal transducer kinase (HT1) (1); External stimuli response > carbon dioxide > sensing and signalling > signal transducer kinase (OST1) (2); External stimuli response > carbon dioxide > sensing and signalling > signal transducer kinase (CBC) (2)
